Proline degradation in Azorhizobium caulinodans ORS 571

Genome GCF_000010525.1 (Alphaproteobacteria); 2 of 2 orthologous groups present.

- AdhE, Succinate-semialdehyde dehydrogenase (COG1012; EC 1.2.1.16): AZC_RS01635 (WP_043879913.1, 463 aa), AZC_RS02920 (WP_012169106.1, 498 aa), AZC_RS03905 (WP_012169296.1, 484 aa), AZC_RS06095 (WP_012169715.1, 700 aa), AZC_RS09275 (WP_012170317.1, 474 aa), AZC_RS09935 (WP_012170445.1, 505 aa), AZC_RS10545 (WP_012170562.1, 483 aa), AZC_RS10550 (WP_012170563.1, 487 aa), AZC_RS13645 (WP_012171161.1, 482 aa), AZC_RS15010 (WP_012171428.1, 511 aa), AZC_RS20260 (WP_043879642.1, 493 aa), AZC_RS21125 (WP_012172639.1, 498 aa), AZC_RS21425 (WP_012172697.1, 510 aa)
- PutA, Proline dehydrogenase (COG0506; EC 1.5.5.2): AZC_RS00160 (WP_043878684.1, 1041 aa)
